Flagellar assembly - Denitratisoma sp. DHT3
KEGG pathway deni02040
Organism: Denitratisoma sp. DHT3 (Prokaryotes > Bacteria > Betaproteobacteria > Denitratisoma)
Projected from a reference pathway through KEGG orthologs, so not all of it need apply to this organism.
Only part of this genome's gene assignments is listed here.
Class: Cellular Processes > Cell motility

## Genes
  B9N43_09010: flagella basal body P-ring formation protein FlgA [K02386]
  B9N43_09005: flagellar basal body rod protein FlgB [K02387]
  flgC (B9N43_09000): (GenBank) flagellar basal body rod protein FlgC [K02388]
  B9N43_08995: flagellar biosynthesis protein FlgD [K02389]
  B9N43_08990: hypothetical protein [K02390]
  flgF (B9N43_08985): (GenBank) flagellar basal-body rod protein FlgF [K02391]
  flgG (B9N43_08980): (GenBank) flagellar basal-body rod protein FlgG [K02392]
  B9N43_08975: flagellar biosynthesis protein FlgH [K02393]
  B9N43_08970: flagellar biosynthesis protein FlgI [K02394]
  B9N43_08965: hypothetical protein [K02395]
  B9N43_08960: flagellar hook-associated protein FlgK [K02396]
  flgL (B9N43_08955): (GenBank) flagellar hook-associated protein 3 [K02397]
  flgM (B9N43_09015): (GenBank) flagellar biosynthesis anti-sigma factor FlgM [K02398]
  B9N43_09020: hypothetical protein [K02399]
  flhA (B9N43_09050): (GenBank) flagellar biosynthesis protein FlhA [K02400]
  B9N43_09055: flagellar biosynthesis protein FlhB [K02401]
  B9N43_06530: hypothetical protein [K02402]
  B9N43_14690: transcriptional regulator FlhC [K02402]
  B9N43_14685: flagellar transcriptional regulator FlhD [K02403]
  B9N43_09035: RNA polymerase sigma factor FliA [K02405]
  B9N43_08800: hypothetical protein [K02406]
  B9N43_08805: hypothetical protein [K02406]
  B9N43_08810: hypothetical protein [K02407]
  B9N43_08870: flagellar hook-basal body complex protein FliE [K02408]
  B9N43_08885: flagellar M-ring protein FliF [K02409]
  B9N43_08890: flagellar motor switch protein FliG [K02410]
  B9N43_08895: hypothetical protein [K02411]
  fliI (B9N43_08900): (GenBank) flagellar protein export ATPase FliI [K02412; EC 7.4.2.8]
  fliJ (B9N43_08905): (GenBank) flagellar export protein FliJ [K02413]
  B9N43_08910: hypothetical protein [K02414]
  B9N43_08915: hypothetical protein [K02415]
  B9N43_08920: flagellar motor switch protein FliM [K02416]
  B9N43_08925: flagellar motor switch protein FliN [K02417]
  fliO (B9N43_08930): (GenBank) flagellar biosynthetic protein FliO [K02418]
  fliP (B9N43_08935): (GenBank) flagellar biosynthetic protein FliP [K02419]
  fliQ (B9N43_08940): (GenBank) flagellar biosynthetic protein FliQ [K02420]
  fliR (B9N43_08945): (GenBank) flagellar biosynthetic protein FliR [K02421]
  fliS (B9N43_08815): (GenBank) flagellar export chaperone FliS [K02422]
  B9N43_08820: hypothetical protein [K02423]
  motC (B9N43_09030): (GenBank) flagellar motor protein [K02556]
  motA (B9N43_09110): (GenBank) flagellar motor stator protein MotA [K02556]
  B9N43_09025: flagellar motor protein MotD [K02557]
  B9N43_09105: flagellar motor protein MotB [K02557]
  B9N43_08875: sigma-54-dependent Fis family transcriptional regulator [K10943]
